AMP biosynthesis via salvage pathway in Kluyvera genomosp. 3

Class: Purine metabolism. Proteins placed by automatic annotation (unreviewed entries).

Sub-pathway: AMP from ADP
Step 1 of 1: adenylate kinase (EC 2.7.4.3). Genes: adk (GY169_17610, A0A248KKZ3)
  AMP + ATP = 2 ADP [RHEA:12973]

Sub-pathway: AMP from adenine
Step 1 of 1: adenine phosphoribosyltransferase (EC 2.4.2.7). Genes: apt (GY169_17635, A0A248KKA0)
  AMP + diphosphate = 5-phospho-alpha-D-ribose 1-diphosphate + adenine [RHEA:16609]
